A KEGG organism pathway
Organism: Allocoprococcus comes (Prokaryotes > Bacteria > Clostridia > Allocoprococcus)
Genes are placed on KEGG's reference pathway by orthology. The organism may not use every step.

Genes:
  recJ (I6K69_15355): single-stranded-DNA-specific exonuclease RecJ [K07462; EC 3.1.-.-]
  I6K69_01040: single-stranded DNA-binding protein [K03111]
  I6K69_06620: single-stranded DNA-binding protein [K03111]
  I6K69_08685: single-stranded DNA-binding protein [K03111]
  I6K69_11130: single-stranded DNA-binding protein [K03111]
  recF (I6K69_10050): DNA replication/repair protein RecF [K03629]
  recO (I6K69_14215): DNA repair protein RecO [K03584]
  recR (I6K69_09160): recombination protein RecR [K06187]
  recA (I6K69_00455): recombinase RecA [K03553]
  polA (I6K69_00615): DNA polymerase I [K02335; EC 2.7.7.7]
  ruvA (I6K69_03250): Holliday junction branch migration protein RuvA [K03550]
  ruvB (I6K69_03245): Holliday junction branch migration DNA helicase RuvB [K03551; EC 5.6.2.4]
  I6K69_01965: putative DNA binding domain-containing protein [K03655; EC 5.6.2.4]
  recG (I6K69_03040): ATP-dependent DNA helicase RecG [K03655; EC 5.6.2.4]
  I6K69_04660: ATP-dependent RecD-like DNA helicase [K03581; EC 3.1.11.5]
  I6K69_10885: ATP-dependent RecD-like DNA helicase [K03581; EC 3.1.11.5]
  I6K69_08770: DNA polymerase III subunit alpha [K02337; EC 2.7.7.7]
  I6K69_15685: PolC-type DNA polymerase III [K03763; EC 2.7.7.7]
  I6K69_10040: DNA polymerase III subunit beta [K02338; EC 2.7.7.7]
  dnaX (I6K69_09170): DNA polymerase III subunit gamma/tau [K02343; EC 2.7.7.7]
  holA (I6K69_04375): DNA polymerase III subunit delta [K02340; EC 2.7.7.7]
  holB (I6K69_10515): DNA polymerase III subunit delta' [K02341; EC 2.7.7.7]
  I6K69_13305: ribonuclease H-like domain-containing protein [K02342; EC 2.7.7.7]
  priA (I6K69_14005): primosomal protein N' [K04066; EC 5.6.2.4]

This pathway is Homologous recombination - Allocoprococcus comes.
KEGG pathway ccom03440
Class: Genetic Information Processing > Replication and repair

Homologous recombination (HR) is essential for the accurate repair of DNA double-strand breaks (DSBs), potentially lethal lesions. HR takes place in the late S-G2 phase of the cell cycle and involves the generation of a single-stranded region of DNA, followed by strand invasion, formation of a Holliday junction, DNA synthesis using the intact strand as a template, branch migration and resolution. It is investigated that RecA/Rad51 family proteins play a central role. The breast cancer susceptibility protein Brca2 and the RecQ helicase BLM (Bloom syndrome mutated) are tumor suppressors that maintain genome integrity, at least in part, through HR.
